Organism: Glycine soja
Source: PlantRegMap
Method: promoter motif matches that lie in conserved elements or pass the FunTFBS conservation filter

Targets with a functional binding site (FunTFBS) (9):
glysoja_024098, glysoja_025115, glysoja_026117, glysoja_026263, glysoja_027514, glysoja_038118, glysoja_039895, glysoja_047024, glysoja_047806

Targets with a motif in a conserved element (37):
glysoja_002912 glysoja_003024 glysoja_004504 glysoja_005233 glysoja_005426 glysoja_006764 glysoja_007886 glysoja_009119 glysoja_010550 glysoja_010738 glysoja_012291 glysoja_012638 glysoja_013095 glysoja_013101 glysoja_013117 glysoja_015277 glysoja_017158 glysoja_017367 glysoja_018629 glysoja_018859 glysoja_019793 glysoja_021205 glysoja_026029 glysoja_027722 glysoja_029164
glysoja_030593 glysoja_032957 glysoja_033554 glysoja_034351 glysoja_040002 glysoja_040038 glysoja_040732 glysoja_041526 glysoja_041695 glysoja_046094 glysoja_046216 glysoja_049847

Regulon: glysoja_027250 targets
